Pathway: Chlorocyclohexane and chlorobenzene degradation - Solicola gregarius
KEGG pathway sgrg00361
Organism: Solicola gregarius (Prokaryotes > Bacteria > Actinomycetota > Solicola)
Genes are placed on KEGG's reference pathway by orthology. The organism may not use every step.
Class: Metabolism > Xenobiotics biodegradation and metabolism

Reactions:
- Chloroacetic acid => Glycolate. Chloroacetic acid + H2O <=> Glycolate + Hydrochloric acid (R05287, EC 3.8.1.2, 3.8.1.3). Catalysed by 2-haloacid dehalogenase: L0C25_09415, L0C25_16470, L0C25_21690; haloacetate dehalogenase: L0C25_17075.
- 4-Chlorocatechol => 5-Chloro-2-hydroxymuconic semialdehyde. 4-Chlorocatechol + Oxygen <=> 5-Chloro-2-hydroxymuconic semialdehyde (R05406, EC 1.13.11.2). Catalysed by catechol 2,3-dioxygenase: L0C25_02445.
